Organism: Reinekea forsetii Hel1 31 D35, genome GCF_002795845.1 (Gammaproteobacteria); 11 of 12 orthologous groups of one pathway present.

- ModA, ABC-type molybdate transport system, periplasmic component (COG0725): REIFOR_RS05520 (WP_100256605.1, 241 aa)
- ModB, ABC-type molybdate transport system, permease component (COG4149): REIFOR_RS05525 (WP_100256606.1, 223 aa)
- ModC, ABC-type molybdate transport system, ATPase component (COG4148): REIFOR_RS05530 (WP_100256607.1, 344 aa)
- MoaA, GTP 3',8-cyclase MoaA (COG2896; EC 4.1.99.22): REIFOR_RS05490 (WP_100256599.1, 322 aa)
- MoaC, Molybdenum cofactor biosynthesis enzyme MoaC (COG0315; EC 4.6.1.17): REIFOR_RS05505 (WP_100256602.1, 157 aa)
- MoaE, Molybdopterin synthase catalytic subunit MoaE (COG0314; EC 2.8.1.12): REIFOR_RS05515 (WP_100256604.1, 149 aa)
- MoaD, Molybdopterin synthase sulfur carrier subunit MoaD (COG1977; EC 2.8.1.12): REIFOR_RS05510 (WP_100256603.1, 82 aa)
- MobA, Molybdopterin-guanine dinucleotide biosynthesis protein A (COG0746; EC 2.7.7.77): REIFOR_RS05495 (WP_100256600.1, 179 aa)
- ThiF, Molybdopterin biosynthesis adenylyltransferase (COG0476; EC 2.7.7.80): REIFOR_RS05330 (WP_100256574.1, 253 aa)
- MoeA, Molybdopterin Mo-transferase (COG0303; EC 2.10.1.1): REIFOR_RS11245 (WP_100257651.1, 409 aa)
- MoaB, Molybdopterin adenylyltransferase MoaB/MogA (COG0521; EC 2.7.7.75): REIFOR_RS05500 (WP_100256601.1, 180 aa)
Not found in this genome: MobB (COG1763)

Pathway or system: Molybdopterin biosynthesis.
